Glutathione metabolism in Rubinisphaera brasiliensis DSM 5305

Class: Sulfur metabolism. Proteins placed by automatic annotation (unreviewed entries).

Member: gamma-glutamyltransferase (EC 2.3.2.2); glutathione gamma-glutamate hydrolase (EC 3.4.19.13). Genes: Plabr_4283 (F0SJ07)
  an N-terminal (5-L-glutamyl)-[peptide] + an alpha-amino acid = 5-L-glutamyl amino acid + an N-terminal L-alpha-aminoacyl-[peptide] [RHEA:23904]
  glutathione + H2O = L-cysteinylglycine + L-glutamate [RHEA:28807]
  an S-substituted glutathione + H2O = an S-substituted L-cysteinylglycine + L-glutamate [RHEA:59468]
